A KEGG organism pathway
Organism: Roseateles depolymerans (Prokaryotes > Bacteria > Betaproteobacteria > Roseateles)
Derived from the reference map by orthology, which does not show that the pathway is active here.

Reactions
  Daidzin => Daidzein. Daidzin + H2O <=> Daidzein + beta-D-Glucose (R13051, EC 3.2.1.21). Catalysed by beta-glucosidase: RD2015_2813, RD2015_4475.
  Genistin => Genistein. Genistin + H2O <=> Genistein + beta-D-Glucose (R13052, EC 3.2.1.21). Catalysed by beta-glucosidase: RD2015_2813, RD2015_4475.
  Isoquercitrin => Quercetin. Isoquercitrin + H2O <=> Quercetin + beta-D-Glucose (R13065, EC 3.2.1.21). Catalysed by beta-glucosidase: RD2015_2813, RD2015_4475.
  Naringenin 7-O-beta-D-glucoside => Naringenin. Naringenin 7-O-beta-D-glucoside + H2O <=> Naringenin + beta-D-Glucose (R13081, EC 3.2.1.21). Catalysed by beta-glucosidase: RD2015_2813, RD2015_4475.

The pathway described above: Degradation of flavonoids - Roseateles depolymerans
KEGG pathway rdp00946
Class: Metabolism > Biosynthesis of other secondary metabolites
